Monobactam biosynthesis - Cobetia marina
KEGG pathway cmai00261
Organism: Cobetia marina (Prokaryotes > Bacteria > other Gammaproteobacteria > Cobetia)
Projected from a reference pathway through KEGG orthologs, so not all of it need apply to this organism.
Class: Metabolism > Biosynthesis of other secondary metabolites

Monobactams are beta-lactam antibiotics containing a monocyclic beta-lactam nucleus, which is structurally different from penicillin and cephalosporin core structures with another fused ring. This diagram shows biosynthesis of nocardicin A, a naturally occurring monobactam, via the pentapeptide formed by condensation of L-4-hydroxyphenylglycine (L-pHPG), L-arginine and L-serine. Other naturally occurring monobactams are also shown but the biosynthetic pathway is not yet fully characterized. Sulfazecin and other 3-aminomonobactamic acid derivatives are derived from serine or threonine, and tabtoxinine-beta-lactam is a phytotoxin. Aztreonam, a synthetic monobactam originally isolated as SQ 26,180 from Chromobacterium violaceum, is the first clinically used monobactam.

Reactions:
  L-Aspartate => 4-Phospho-L-aspartate. ATP + L-Aspartate <=> ADP + 4-Phospho-L-aspartate (R00480, EC 2.7.2.4). Catalysed by aspartate kinase: BFX80_01950.
  Sulfate => Adenylyl sulfate. ATP + Sulfate <=> Diphosphate + Adenylyl sulfate (R00529, EC 2.7.7.4). Catalysed by bifunctional enzyme CysN/CysC: BFX80_06675; sulfate adenylyltransferase subunit 1: BFX80_05705; sulfate adenylyltransferase subunit 2: BFX80_05700, BFX80_06670.
  Pyruvate + L-Aspartate 4-semialdehyde => (2S,4S)-4-Hydroxy-2,3,4,5-tetrahydrodipicolinate. L-Aspartate 4-semialdehyde + Pyruvate <=> (2S,4S)-4-Hydroxy-2,3,4,5-tetrahydrodipicolinate + H2O (R10147, EC 4.3.3.7). Catalysed by 4-hydroxy-tetrahydrodipicolinate synthase: BFX80_02425.
  (2S,4S)-4-Hydroxy-2,3,4,5-tetrahydrodipicolinate => 2,3,4,5-Tetrahydrodipicolinate. 2,3,4,5-Tetrahydrodipicolinate + NAD+ + H2O <=> (2S,4S)-4-Hydroxy-2,3,4,5-tetrahydrodipicolinate + NADH + H+ (R04198, EC 1.17.1.8). Catalysed by 4-hydroxy-tetrahydrodipicolinate reductase: BFX80_16515.
  (2S,4S)-4-Hydroxy-2,3,4,5-tetrahydrodipicolinate => 2,3,4,5-Tetrahydrodipicolinate. 2,3,4,5-Tetrahydrodipicolinate + NADP+ + H2O <=> (2S,4S)-4-Hydroxy-2,3,4,5-tetrahydrodipicolinate + NADPH + H+ (R04199, EC 1.17.1.8). Catalysed by 4-hydroxy-tetrahydrodipicolinate reductase: BFX80_16515.

Other genes on the map:
  BFX80_12085: aspartate-semialdehyde dehydrogenase [K00133; EC 1.2.1.11]
